A KEGG organism pathway
Organism: Lactobacillus apis (Prokaryotes > Bacteria > Bacilli > Lactobacillus)
Derived from the reference map by orthology, which does not show that the pathway is active here.
Only part of this genome's gene assignments is listed here.

## Reactions
- Dihydropteroate => Dihydrofolate. ATP + Dihydropteroate + L-Glutamate <=> ADP + Orthophosphate + Dihydrofolate (R02237, EC 6.3.2.12, 6.3.2.17). Catalysed by dihydrofolate synthase / folylpolyglutamate synthase: DKL56_03310.
- Dihydrofolate <=> Tetrahydrofolate. Tetrahydrofolate + NAD+ <=> Dihydrofolate + NADH + H+ (R00936, EC 1.5.1.3). Catalysed by dihydrofolate reductase: DKL56_04325.
- Dihydrofolate <=> Tetrahydrofolate. Tetrahydrofolate + NADP+ <=> Dihydrofolate + NADPH + H+ (R00939, EC 1.5.1.3). Catalysed by dihydrofolate reductase: DKL56_04325.
- Dihydrofolate <=> Folate. Dihydrofolate + NAD+ <=> Folate + NADH + H+ (R02235, EC 1.5.1.3). Catalysed by dihydrofolate reductase: DKL56_04325.
- Folate => Tetrahydrofolate. Tetrahydrofolate + 2 NAD+ <=> Folate + 2 NADH + 2 H+ (R00937, EC 1.5.1.3). Catalysed by dihydrofolate reductase: DKL56_04325.
- Tetrahydrofolate <=> THF-L-glutamate. ATP + Tetrahydrofolate + L-Glutamate <=> ADP + Orthophosphate + THF-L-glutamate (R00942, EC 6.3.2.17). Catalysed by dihydrofolate synthase / folylpolyglutamate synthase: DKL56_03310.
- Folate => Tetrahydrofolate. Tetrahydrofolate + 2 NADP+ <=> Folate + 2 NADPH + 2 H+ (R00940, EC 1.5.1.3). Catalysed by dihydrofolate reductase: DKL56_04325.
- Dihydrofolate <=> Folate. Dihydrofolate + NADP+ <=> Folate + NADPH + H+ (R02236, EC 1.5.1.3). Catalysed by dihydrofolate reductase: DKL56_04325.
- 7,8-Dihydrobiopterin => Tetrahydrobiopterin. Tetrahydrobiopterin + NADP+ <=> 7,8-Dihydrobiopterin + NADPH + H+ (R11765, EC 1.5.1.3). Catalysed by dihydrofolate reductase: DKL56_04325.
- THF-polyglutamate <=> THF-polyglutamate. ATP + THF-polyglutamate(n) + L-Glutamate <=> ADP + Orthophosphate + THF-polyglutamate(n+1) (R04241, EC 6.3.2.17). Catalysed by dihydrofolate synthase / folylpolyglutamate synthase: DKL56_03310.

Name of this pathway: Folate biosynthesis - Lactobacillus apis
KEGG pathway lapi00790
Class: Metabolism > Metabolism of cofactors and vitamins
